alpha-Linolenic acid metabolism - Streptomyces solicathayae
KEGG pathway ssli00592
Organism: Streptomyces solicathayae (Prokaryotes > Bacteria > Actinomycetota > Streptomyces)
Projected from a reference pathway through KEGG orthologs, so not all of it need apply to this organism.
Only part of this genome's gene assignments is listed here.
Class: Metabolism > Lipid metabolism

Reactions:
* 3-Oxo-OPC8-CoA => OPC6-CoA. OPC6-CoA + Acetyl-CoA <=> CoA + 3-Oxo-OPC8-CoA (R07891, EC 2.3.1.16). Catalysed by acetyl-CoA acyltransferase: R2D22_31445.
* 3-Oxo-OPC6-CoA => OPC4-CoA. OPC4-CoA + Acetyl-CoA <=> CoA + 3-Oxo-OPC6-CoA (R07895, EC 2.3.1.16). Catalysed by acetyl-CoA acyltransferase: R2D22_31445.
* 3-Oxo-OPC4-CoA => (+)-7-Isojasmonic acid CoA. (+)-7-Isojasmonic acid CoA + Acetyl-CoA <=> CoA + 3-Oxo-OPC4-CoA (R07899, EC 2.3.1.16). Catalysed by acetyl-CoA acyltransferase: R2D22_31445.
